Phospholipid metabolism in [Anoxybacillus] calidus

Class: Lipid metabolism. Proteins placed by automatic annotation (unreviewed entries).

Member: acyl phosphate:glycerol-3-phosphate acyltransferase (EC 2.3.1.275). Genes: plsY (HNQ85_002645, A0A7W0BXH1)
  an acyl phosphate + sn-glycerol 3-phosphate = a 1-acyl-sn-glycero-3-phosphate + phosphate [RHEA:34075]
Member: phosphate acyltransferase (EC 2.3.1.274). Genes: plsX (HNQ85_001040, A0A7V9YYU9)
  a fatty acyl-[ACP] + phosphate = an acyl phosphate + holo-[ACP] [RHEA:42292]
